Ciclev10022371m.g targets (part 2 of 2)
Citrus clementina, PlantRegMap

Method: promoter scan with the factor's binding motif, no further support

Genes with the motif in their promoter, continued:
Ciclev10017793m.g, Ciclev10017805m.g, Ciclev10017808m.g, Ciclev10017819m.g, Ciclev10017843m.g, Ciclev10017846m.g, Ciclev10017847m.g, Ciclev10017874m.g, Ciclev10017875m.g, Ciclev10017885m.g, Ciclev10017890m.g, Ciclev10017903m.g, Ciclev10017915m.g, Ciclev10017917m.g, Ciclev10017924m.g, Ciclev10017931m.g, Ciclev10017932m.g, Ciclev10017936m.g, Ciclev10017961m.g, Ciclev10017987m.g, Ciclev10018003m.g, Ciclev10018012m.g, Ciclev10018016m.g, Ciclev10018023m.g, Ciclev10018026m.g,
Ciclev10018034m.g, Ciclev10018036m.g, Ciclev10018041m.g, Ciclev10018051m.g, Ciclev10018055m.g, Ciclev10018066m.g, Ciclev10018071m.g, Ciclev10018090m.g, Ciclev10018115m.g, Ciclev10018117m.g, Ciclev10018123m.g, Ciclev10018142m.g, Ciclev10018162m.g, Ciclev10018172m.g, Ciclev10018181m.g, Ciclev10018187m.g, Ciclev10018189m.g, Ciclev10018198m.g, Ciclev10018200m.g, Ciclev10018222m.g, Ciclev10018232m.g, Ciclev10018257m.g, Ciclev10018327m.g, Ciclev10018357m.g, Ciclev10018371m.g,
Ciclev10018402m.g, Ciclev10018414m.g, Ciclev10018428m.g, Ciclev10018430m.g, Ciclev10018472m.g, Ciclev10018477m.g, Ciclev10018517m.g, Ciclev10018525m.g, Ciclev10018533m.g, Ciclev10018535m.g, Ciclev10018538m.g, Ciclev10018563m.g, Ciclev10018567m.g, Ciclev10018574m.g, Ciclev10018579m.g, Ciclev10018592m.g, Ciclev10018622m.g, Ciclev10018634m.g, Ciclev10018651m.g, Ciclev10018677m.g, Ciclev10018690m.g, Ciclev10018699m.g, Ciclev10018707m.g, Ciclev10018714m.g, Ciclev10018715m.g,
Ciclev10018739m.g, Ciclev10018744m.g, Ciclev10018749m.g, Ciclev10018750m.g, Ciclev10018753m.g, Ciclev10018758m.g, Ciclev10018759m.g, Ciclev10018760m.g, Ciclev10018815m.g, Ciclev10018829m.g, Ciclev10018858m.g, Ciclev10018876m.g, Ciclev10018877m.g, Ciclev10018885m.g, Ciclev10018911m.g, Ciclev10018937m.g, Ciclev10018939m.g, Ciclev10018944m.g, Ciclev10018964m.g, Ciclev10019005m.g, Ciclev10019014m.g, Ciclev10019033m.g, Ciclev10019067m.g, Ciclev10019069m.g, Ciclev10019094m.g,
Ciclev10019098m.g, Ciclev10019107m.g, Ciclev10019131m.g, Ciclev10019136m.g, Ciclev10019145m.g, Ciclev10019149m.g, Ciclev10019173m.g, Ciclev10019178m.g, Ciclev10019205m.g, Ciclev10019218m.g, Ciclev10019222m.g, Ciclev10019225m.g, Ciclev10019231m.g, Ciclev10019237m.g, Ciclev10019242m.g, Ciclev10019250m.g, Ciclev10019278m.g, Ciclev10019292m.g, Ciclev10019296m.g, Ciclev10019321m.g, Ciclev10019330m.g, Ciclev10019340m.g, Ciclev10019345m.g, Ciclev10019361m.g, Ciclev10019362m.g,
Ciclev10019365m.g, Ciclev10019373m.g, Ciclev10019374m.g, Ciclev10019376m.g, Ciclev10019383m.g, Ciclev10019391m.g, Ciclev10019400m.g, Ciclev10019412m.g, Ciclev10019438m.g, Ciclev10019447m.g, Ciclev10019470m.g, Ciclev10019473m.g, Ciclev10019476m.g, Ciclev10019513m.g, Ciclev10019541m.g, Ciclev10019555m.g, Ciclev10019562m.g, Ciclev10019565m.g, Ciclev10019573m.g, Ciclev10019599m.g, Ciclev10019620m.g, Ciclev10019629m.g, Ciclev10019658m.g, Ciclev10019663m.g, Ciclev10019709m.g,
Ciclev10019728m.g, Ciclev10019744m.g, Ciclev10019760m.g, Ciclev10019771m.g, Ciclev10019806m.g, Ciclev10019809m.g, Ciclev10019820m.g, Ciclev10019827m.g, Ciclev10019848m.g, Ciclev10019852m.g, Ciclev10019859m.g, Ciclev10019893m.g, Ciclev10019918m.g, Ciclev10019927m.g, Ciclev10019938m.g, Ciclev10019956m.g, Ciclev10019961m.g, Ciclev10020024m.g, Ciclev10020069m.g, Ciclev10020141m.g, Ciclev10020170m.g, Ciclev10020175m.g, Ciclev10020218m.g, Ciclev10020221m.g, Ciclev10020292m.g,
Ciclev10020296m.g, Ciclev10020309m.g, Ciclev10020320m.g, Ciclev10020368m.g, Ciclev10020384m.g, Ciclev10020399m.g, Ciclev10020409m.g, Ciclev10020415m.g, Ciclev10020450m.g, Ciclev10020460m.g, Ciclev10020502m.g, Ciclev10020505m.g, Ciclev10020530m.g, Ciclev10020543m.g, Ciclev10020548m.g, Ciclev10020551m.g, Ciclev10020572m.g, Ciclev10020577m.g, Ciclev10020580m.g, Ciclev10020592m.g, Ciclev10020600m.g, Ciclev10020622m.g, Ciclev10020626m.g, Ciclev10020640m.g, Ciclev10020704m.g,
Ciclev10020746m.g, Ciclev10020772m.g, Ciclev10020806m.g, Ciclev10020807m.g, Ciclev10020855m.g, Ciclev10020863m.g, Ciclev10020868m.g, Ciclev10020902m.g, Ciclev10020923m.g, Ciclev10020940m.g, Ciclev10020949m.g, Ciclev10020958m.g, Ciclev10020959m.g, Ciclev10020997m.g, Ciclev10021006m.g, Ciclev10021008m.g, Ciclev10021063m.g, Ciclev10021073m.g, Ciclev10021075m.g, Ciclev10021083m.g, Ciclev10021100m.g, Ciclev10021106m.g, Ciclev10021128m.g, Ciclev10021131m.g, Ciclev10021190m.g,
Ciclev10021200m.g, Ciclev10021219m.g, Ciclev10021220m.g, Ciclev10021315m.g, Ciclev10021316m.g, Ciclev10021364m.g, Ciclev10021371m.g, Ciclev10021389m.g, Ciclev10021413m.g, Ciclev10021418m.g, Ciclev10021422m.g, Ciclev10021430m.g, Ciclev10021441m.g, Ciclev10021492m.g, Ciclev10021532m.g, Ciclev10021550m.g, Ciclev10021576m.g, Ciclev10021643m.g, Ciclev10021673m.g, Ciclev10021681m.g, Ciclev10021704m.g, Ciclev10021706m.g, Ciclev10021713m.g, Ciclev10021750m.g, Ciclev10021778m.g,
Ciclev10021818m.g, Ciclev10021867m.g, Ciclev10021874m.g, Ciclev10021922m.g, Ciclev10021940m.g, Ciclev10021944m.g, Ciclev10021945m.g, Ciclev10021946m.g, Ciclev10021949m.g, Ciclev10021960m.g, Ciclev10022042m.g, Ciclev10022060m.g, Ciclev10022084m.g, Ciclev10022095m.g, Ciclev10022130m.g, Ciclev10022133m.g, Ciclev10022148m.g, Ciclev10022257m.g, Ciclev10022279m.g, Ciclev10022348m.g, Ciclev10022370m.g, Ciclev10022382m.g, Ciclev10022419m.g, Ciclev10022424m.g, Ciclev10022485m.g,
Ciclev10022536m.g, Ciclev10022553m.g, Ciclev10022560m.g, Ciclev10022576m.g, Ciclev10022640m.g, Ciclev10022673m.g, Ciclev10022675m.g, Ciclev10022720m.g, Ciclev10022728m.g, Ciclev10022752m.g, Ciclev10022762m.g, Ciclev10022792m.g, Ciclev10022803m.g, Ciclev10022819m.g, Ciclev10022879m.g, Ciclev10022885m.g, Ciclev10022924m.g, Ciclev10022955m.g, Ciclev10022986m.g, Ciclev10022990m.g, Ciclev10023005m.g, Ciclev10023034m.g, Ciclev10023045m.g, Ciclev10023107m.g, Ciclev10023123m.g,
Ciclev10023149m.g, Ciclev10023159m.g, Ciclev10023161m.g, Ciclev10023167m.g, Ciclev10023174m.g, Ciclev10023207m.g, Ciclev10023208m.g, Ciclev10023212m.g, Ciclev10023217m.g, Ciclev10023230m.g, Ciclev10023246m.g, Ciclev10023259m.g, Ciclev10023273m.g, Ciclev10023274m.g, Ciclev10023277m.g, Ciclev10023282m.g, Ciclev10023294m.g, Ciclev10023302m.g, Ciclev10023303m.g, Ciclev10023308m.g, Ciclev10023329m.g, Ciclev10023333m.g, Ciclev10023343m.g, Ciclev10023365m.g, Ciclev10023386m.g,
Ciclev10023392m.g, Ciclev10023401m.g, Ciclev10023402m.g, Ciclev10023444m.g, Ciclev10023452m.g, Ciclev10023501m.g, Ciclev10023518m.g, Ciclev10023534m.g, Ciclev10023536m.g, Ciclev10023541m.g, Ciclev10023546m.g, Ciclev10023559m.g, Ciclev10023567m.g, Ciclev10023569m.g, Ciclev10023583m.g, Ciclev10023596m.g, Ciclev10023605m.g, Ciclev10023607m.g, Ciclev10023632m.g, Ciclev10023656m.g, Ciclev10023688m.g, Ciclev10023692m.g, Ciclev10023693m.g, Ciclev10023699m.g, Ciclev10023701m.g,
Ciclev10023707m.g, Ciclev10023708m.g, Ciclev10023729m.g, Ciclev10023732m.g, Ciclev10023766m.g, Ciclev10023780m.g, Ciclev10023781m.g, Ciclev10023792m.g, Ciclev10023794m.g, Ciclev10023800m.g, Ciclev10023803m.g, Ciclev10023833m.g, Ciclev10023845m.g, Ciclev10023854m.g, Ciclev10023855m.g, Ciclev10023863m.g, Ciclev10023873m.g, Ciclev10023878m.g, Ciclev10023887m.g, Ciclev10023893m.g, Ciclev10023898m.g, Ciclev10023913m.g, Ciclev10023915m.g, Ciclev10023922m.g, Ciclev10023931m.g,
Ciclev10023943m.g, Ciclev10023954m.g, Ciclev10023956m.g, Ciclev10023960m.g, Ciclev10023969m.g, Ciclev10023989m.g, Ciclev10024004m.g, Ciclev10024024m.g, Ciclev10024033m.g, Ciclev10024039m.g, Ciclev10024041m.g, Ciclev10024042m.g, Ciclev10024047m.g, Ciclev10024050m.g, Ciclev10024060m.g, Ciclev10024062m.g, Ciclev10024079m.g, Ciclev10024080m.g, Ciclev10024089m.g, Ciclev10024113m.g, Ciclev10024122m.g, Ciclev10024130m.g, Ciclev10024145m.g, Ciclev10024146m.g, Ciclev10024164m.g,
Ciclev10024180m.g, Ciclev10024181m.g, Ciclev10024182m.g, Ciclev10024192m.g, Ciclev10024225m.g, Ciclev10024227m.g, Ciclev10024245m.g, Ciclev10024255m.g, Ciclev10024256m.g, Ciclev10024277m.g, Ciclev10024283m.g, Ciclev10024287m.g, Ciclev10024298m.g, Ciclev10024301m.g, Ciclev10024313m.g, Ciclev10024314m.g, Ciclev10024319m.g, Ciclev10024320m.g, Ciclev10024356m.g, Ciclev10024388m.g, Ciclev10024413m.g, Ciclev10024419m.g, Ciclev10024433m.g, Ciclev10024458m.g, Ciclev10024512m.g,
Ciclev10024531m.g, Ciclev10024539m.g, Ciclev10024541m.g, Ciclev10024543m.g, Ciclev10024563m.g, Ciclev10024579m.g, Ciclev10024581m.g, Ciclev10024588m.g, Ciclev10024589m.g, Ciclev10024598m.g, Ciclev10024606m.g, Ciclev10024661m.g, Ciclev10024664m.g, Ciclev10024688m.g, Ciclev10024689m.g, Ciclev10024699m.g, Ciclev10024729m.g, Ciclev10024733m.g, Ciclev10024740m.g, Ciclev10024766m.g, Ciclev10024784m.g, Ciclev10024792m.g, Ciclev10024796m.g, Ciclev10024839m.g, Ciclev10024845m.g,
Ciclev10024873m.g, Ciclev10024924m.g, Ciclev10024939m.g, Ciclev10024982m.g, Ciclev10025012m.g, Ciclev10025016m.g, Ciclev10025029m.g, Ciclev10025047m.g, Ciclev10025093m.g, Ciclev10025098m.g, Ciclev10025103m.g, Ciclev10025141m.g, Ciclev10025152m.g, Ciclev10025167m.g, Ciclev10025174m.g, Ciclev10025180m.g, Ciclev10025195m.g, Ciclev10025207m.g, Ciclev10025211m.g, Ciclev10025214m.g, Ciclev10025216m.g, Ciclev10025217m.g, Ciclev10025224m.g, Ciclev10025236m.g, Ciclev10025244m.g,
Ciclev10025251m.g, Ciclev10025268m.g, Ciclev10025311m.g, Ciclev10025341m.g, Ciclev10025347m.g, Ciclev10025395m.g, Ciclev10025417m.g, Ciclev10025428m.g, Ciclev10025443m.g, Ciclev10025485m.g, Ciclev10025487m.g, Ciclev10025492m.g, Ciclev10025507m.g, Ciclev10025530m.g, Ciclev10025540m.g, Ciclev10025622m.g, Ciclev10025648m.g, Ciclev10025683m.g, Ciclev10025744m.g, Ciclev10025758m.g, Ciclev10025762m.g, Ciclev10025771m.g, Ciclev10025792m.g, Ciclev10025825m.g, Ciclev10025842m.g,
Ciclev10025865m.g, Ciclev10025882m.g, Ciclev10025927m.g, Ciclev10025928m.g, Ciclev10025931m.g, Ciclev10025940m.g, Ciclev10025952m.g, Ciclev10025979m.g, Ciclev10025991m.g, Ciclev10026121m.g, Ciclev10026145m.g, Ciclev10026243m.g, Ciclev10026250m.g, Ciclev10026291m.g, Ciclev10026298m.g, Ciclev10026304m.g, Ciclev10026328m.g, Ciclev10026335m.g, Ciclev10026350m.g, Ciclev10026362m.g, Ciclev10026363m.g, Ciclev10026365m.g, Ciclev10026373m.g, Ciclev10026383m.g, Ciclev10026391m.g,
Ciclev10026398m.g, Ciclev10026409m.g, Ciclev10026421m.g, Ciclev10026468m.g, Ciclev10026498m.g, Ciclev10026534m.g, Ciclev10026557m.g, Ciclev10026576m.g, Ciclev10026580m.g, Ciclev10026592m.g, Ciclev10026612m.g, Ciclev10026640m.g, Ciclev10026642m.g, Ciclev10026655m.g, Ciclev10026672m.g, Ciclev10026677m.g, Ciclev10026686m.g, Ciclev10026722m.g, Ciclev10026723m.g, Ciclev10026750m.g, Ciclev10026788m.g, Ciclev10026799m.g, Ciclev10026826m.g, Ciclev10026829m.g, Ciclev10026850m.g,
Ciclev10026858m.g, Ciclev10026878m.g, Ciclev10026900m.g, Ciclev10026963m.g, Ciclev10026967m.g, Ciclev10026979m.g, Ciclev10026994m.g, Ciclev10026997m.g, Ciclev10026999m.g, Ciclev10027020m.g, Ciclev10027024m.g, Ciclev10027039m.g, Ciclev10027042m.g, Ciclev10027093m.g, Ciclev10027131m.g, Ciclev10027139m.g, Ciclev10027141m.g, Ciclev10027144m.g, Ciclev10027149m.g, Ciclev10027161m.g, Ciclev10027170m.g, Ciclev10027178m.g, Ciclev10027189m.g, Ciclev10027203m.g, Ciclev10027204m.g,
Ciclev10027216m.g, Ciclev10027222m.g, Ciclev10027223m.g, Ciclev10027232m.g, Ciclev10027258m.g, Ciclev10027263m.g, Ciclev10027270m.g, Ciclev10027302m.g, Ciclev10027313m.g, Ciclev10027315m.g, Ciclev10027326m.g, Ciclev10027333m.g, Ciclev10027338m.g, Ciclev10027346m.g, Ciclev10027379m.g, Ciclev10027387m.g, Ciclev10027389m.g, Ciclev10027401m.g, Ciclev10027426m.g, Ciclev10027438m.g, Ciclev10027439m.g, Ciclev10027466m.g, Ciclev10027474m.g, Ciclev10027479m.g, Ciclev10027481m.g,
Ciclev10027483m.g, Ciclev10027503m.g, Ciclev10027508m.g, Ciclev10027533m.g, Ciclev10027557m.g, Ciclev10027588m.g, Ciclev10027603m.g, Ciclev10027613m.g, Ciclev10027625m.g, Ciclev10027662m.g, Ciclev10027679m.g, Ciclev10027680m.g, Ciclev10027686m.g, Ciclev10027694m.g, Ciclev10027695m.g, Ciclev10027698m.g, Ciclev10027715m.g, Ciclev10027716m.g, Ciclev10027721m.g, Ciclev10027728m.g, Ciclev10027742m.g, Ciclev10027747m.g, Ciclev10027752m.g, Ciclev10027763m.g, Ciclev10027766m.g,
Ciclev10027768m.g, Ciclev10027776m.g, Ciclev10027818m.g, Ciclev10027836m.g, Ciclev10027846m.g, Ciclev10027871m.g, Ciclev10027874m.g, Ciclev10027912m.g, Ciclev10027913m.g, Ciclev10027934m.g, Ciclev10027961m.g, Ciclev10027962m.g, Ciclev10027979m.g, Ciclev10027983m.g, Ciclev10028023m.g, Ciclev10028041m.g, Ciclev10028053m.g, Ciclev10028058m.g, Ciclev10028060m.g, Ciclev10028062m.g, Ciclev10028072m.g, Ciclev10028078m.g, Ciclev10028096m.g, Ciclev10028099m.g, Ciclev10028103m.g,
Ciclev10028120m.g, Ciclev10028125m.g, Ciclev10028129m.g, Ciclev10028136m.g, Ciclev10028138m.g, Ciclev10028175m.g, Ciclev10028185m.g, Ciclev10028233m.g, Ciclev10028241m.g, Ciclev10028242m.g, Ciclev10028243m.g, Ciclev10028253m.g, Ciclev10028300m.g, Ciclev10028302m.g, Ciclev10028351m.g, Ciclev10028378m.g, Ciclev10028419m.g, Ciclev10028428m.g, Ciclev10028431m.g, Ciclev10028435m.g, Ciclev10028449m.g, Ciclev10028468m.g, Ciclev10028501m.g, Ciclev10028502m.g, Ciclev10028546m.g,
Ciclev10028551m.g, Ciclev10028582m.g, Ciclev10028591m.g, Ciclev10028601m.g, Ciclev10028663m.g, Ciclev10028673m.g, Ciclev10028683m.g, Ciclev10028685m.g, Ciclev10028691m.g, Ciclev10028706m.g, Ciclev10028738m.g, Ciclev10028745m.g, Ciclev10028752m.g, Ciclev10028756m.g, Ciclev10028761m.g, Ciclev10028815m.g, Ciclev10028818m.g, Ciclev10028824m.g, Ciclev10028828m.g, Ciclev10028843m.g, Ciclev10028858m.g, Ciclev10028864m.g, Ciclev10028892m.g, Ciclev10028917m.g, Ciclev10028941m.g,
Ciclev10028947m.g, Ciclev10028969m.g, Ciclev10028974m.g, Ciclev10029031m.g, Ciclev10029037m.g, Ciclev10029047m.g, Ciclev10029078m.g, Ciclev10029093m.g, Ciclev10029096m.g, Ciclev10029145m.g, Ciclev10029147m.g, Ciclev10029172m.g, Ciclev10029203m.g, Ciclev10029205m.g, Ciclev10029225m.g, Ciclev10029241m.g, Ciclev10029250m.g, Ciclev10029281m.g, Ciclev10029299m.g, Ciclev10029315m.g, Ciclev10029320m.g, Ciclev10029327m.g, Ciclev10029328m.g, Ciclev10029356m.g, Ciclev10029362m.g,
Ciclev10029379m.g, Ciclev10029394m.g, Ciclev10029426m.g, Ciclev10029448m.g, Ciclev10029452m.g, Ciclev10029482m.g, Ciclev10029497m.g, Ciclev10029499m.g, Ciclev10029507m.g, Ciclev10029520m.g, Ciclev10029531m.g, Ciclev10029606m.g, Ciclev10029623m.g, Ciclev10029629m.g, Ciclev10029636m.g, Ciclev10029652m.g, Ciclev10029663m.g, Ciclev10029668m.g, Ciclev10029697m.g, Ciclev10029699m.g, Ciclev10029726m.g, Ciclev10029735m.g, Ciclev10029783m.g, Ciclev10029802m.g, Ciclev10029815m.g,
Ciclev10029820m.g, Ciclev10029845m.g, Ciclev10029850m.g, Ciclev10029860m.g, Ciclev10029866m.g, Ciclev10029869m.g, Ciclev10029879m.g, Ciclev10029902m.g, Ciclev10029914m.g, Ciclev10029917m.g, Ciclev10029918m.g, Ciclev10029919m.g, Ciclev10029922m.g, Ciclev10029926m.g, Ciclev10029929m.g, Ciclev10029931m.g, Ciclev10029936m.g, Ciclev10029946m.g, Ciclev10029957m.g, Ciclev10029967m.g, Ciclev10029972m.g, Ciclev10029992m.g, Ciclev10030002m.g, Ciclev10030008m.g, Ciclev10030019m.g,
Ciclev10030024m.g, Ciclev10030030m.g, Ciclev10030031m.g, Ciclev10030074m.g, Ciclev10030080m.g, Ciclev10030081m.g, Ciclev10030088m.g, Ciclev10030090m.g, Ciclev10030108m.g, Ciclev10030115m.g, Ciclev10030116m.g, Ciclev10030118m.g, Ciclev10030127m.g, Ciclev10030139m.g, Ciclev10030143m.g, Ciclev10030148m.g, Ciclev10030160m.g, Ciclev10030173m.g, Ciclev10030184m.g, Ciclev10030187m.g, Ciclev10030188m.g, Ciclev10030207m.g, Ciclev10030218m.g, Ciclev10030219m.g, Ciclev10030254m.g,
Ciclev10030266m.g, Ciclev10030268m.g, Ciclev10030279m.g, Ciclev10030285m.g, Ciclev10030288m.g, Ciclev10030299m.g, Ciclev10030308m.g, Ciclev10030315m.g, Ciclev10030318m.g, Ciclev10030324m.g, Ciclev10030325m.g, Ciclev10030341m.g, Ciclev10030349m.g, Ciclev10030351m.g, Ciclev10030356m.g, Ciclev10030362m.g, Ciclev10030370m.g, Ciclev10030375m.g, Ciclev10030379m.g, Ciclev10030393m.g, Ciclev10030402m.g, Ciclev10030411m.g, Ciclev10030415m.g, Ciclev10030419m.g, Ciclev10030432m.g,
Ciclev10030433m.g, Ciclev10030437m.g, Ciclev10030447m.g, Ciclev10030448m.g, Ciclev10030460m.g, Ciclev10030461m.g, Ciclev10030465m.g, Ciclev10030476m.g, Ciclev10030487m.g, Ciclev10030499m.g, Ciclev10030519m.g, Ciclev10030533m.g, Ciclev10030537m.g, Ciclev10030542m.g, Ciclev10030554m.g, Ciclev10030556m.g, Ciclev10030563m.g, Ciclev10030567m.g, Ciclev10030570m.g, Ciclev10030571m.g, Ciclev10030573m.g, Ciclev10030580m.g, Ciclev10030581m.g, Ciclev10030601m.g, Ciclev10030624m.g,
Ciclev10030639m.g, Ciclev10030655m.g, Ciclev10030662m.g, Ciclev10030681m.g, Ciclev10030686m.g, Ciclev10030689m.g, Ciclev10030695m.g, Ciclev10030699m.g, Ciclev10030700m.g, Ciclev10030703m.g, Ciclev10030708m.g, Ciclev10030711m.g, Ciclev10030736m.g, Ciclev10030770m.g, Ciclev10030787m.g, Ciclev10030808m.g, Ciclev10030820m.g, Ciclev10030824m.g, Ciclev10030832m.g, Ciclev10030866m.g, Ciclev10030877m.g, Ciclev10030880m.g, Ciclev10030905m.g, Ciclev10030907m.g, Ciclev10030915m.g,
Ciclev10030927m.g, Ciclev10030931m.g, Ciclev10030934m.g, Ciclev10030935m.g, Ciclev10030938m.g, Ciclev10030945m.g, Ciclev10030948m.g, Ciclev10031004m.g, Ciclev10031007m.g, Ciclev10031010m.g, Ciclev10031026m.g, Ciclev10031031m.g, Ciclev10031032m.g, Ciclev10031049m.g, Ciclev10031056m.g, Ciclev10031077m.g, Ciclev10031081m.g, Ciclev10031090m.g, Ciclev10031130m.g, Ciclev10031140m.g, Ciclev10031145m.g, Ciclev10031199m.g, Ciclev10031201m.g, Ciclev10031253m.g, Ciclev10031260m.g,
Ciclev10031264m.g, Ciclev10031274m.g, Ciclev10031316m.g, Ciclev10031324m.g, Ciclev10031331m.g, Ciclev10031334m.g, Ciclev10031445m.g, Ciclev10031448m.g, Ciclev10031464m.g, Ciclev10031468m.g, Ciclev10031476m.g, Ciclev10031499m.g, Ciclev10031508m.g, Ciclev10031519m.g, Ciclev10031547m.g, Ciclev10031551m.g, Ciclev10031572m.g, Ciclev10031582m.g, Ciclev10031585m.g, Ciclev10031604m.g, Ciclev10031623m.g, Ciclev10031653m.g, Ciclev10031661m.g, Ciclev10031679m.g, Ciclev10031727m.g,
Ciclev10031733m.g, Ciclev10031735m.g, Ciclev10031737m.g, Ciclev10031750m.g, Ciclev10031756m.g, Ciclev10031818m.g, Ciclev10031844m.g, Ciclev10031856m.g, Ciclev10031872m.g, Ciclev10031881m.g, Ciclev10031888m.g, Ciclev10031891m.g, Ciclev10031911m.g, Ciclev10031922m.g, Ciclev10031923m.g, Ciclev10031927m.g, Ciclev10031950m.g, Ciclev10031954m.g, Ciclev10031969m.g, Ciclev10031983m.g, Ciclev10031990m.g, Ciclev10031999m.g, Ciclev10032020m.g, Ciclev10032043m.g, Ciclev10032065m.g,
Ciclev10032114m.g, Ciclev10032127m.g, Ciclev10032139m.g, Ciclev10032152m.g, Ciclev10032157m.g, Ciclev10032162m.g, Ciclev10032164m.g, Ciclev10032172m.g, Ciclev10032173m.g, Ciclev10032190m.g, Ciclev10032202m.g, Ciclev10032214m.g, Ciclev10032215m.g, Ciclev10032240m.g, Ciclev10032260m.g, Ciclev10032268m.g, Ciclev10032269m.g, Ciclev10032293m.g, Ciclev10032328m.g, Ciclev10032368m.g, Ciclev10032390m.g, Ciclev10032455m.g, Ciclev10032464m.g, Ciclev10032468m.g, Ciclev10032474m.g,
Ciclev10032506m.g, Ciclev10032507m.g, Ciclev10032531m.g, Ciclev10032594m.g, Ciclev10032611m.g, Ciclev10032618m.g, Ciclev10032624m.g, Ciclev10032633m.g, Ciclev10032694m.g, Ciclev10032703m.g, Ciclev10032706m.g, Ciclev10032743m.g, Ciclev10032751m.g, Ciclev10032776m.g, Ciclev10032797m.g, Ciclev10032804m.g, Ciclev10032807m.g, Ciclev10032827m.g, Ciclev10032828m.g, Ciclev10032834m.g, Ciclev10032836m.g, Ciclev10032872m.g, Ciclev10032915m.g, Ciclev10032969m.g, Ciclev10032998m.g,
Ciclev10033019m.g, Ciclev10033025m.g, Ciclev10033055m.g, Ciclev10033073m.g, Ciclev10033083m.g, Ciclev10033088m.g, Ciclev10033094m.g, Ciclev10033106m.g, Ciclev10033156m.g, Ciclev10033190m.g, Ciclev10033195m.g, Ciclev10033206m.g, Ciclev10033211m.g, Ciclev10033216m.g, Ciclev10033217m.g, Ciclev10033220m.g, Ciclev10033227m.g, Ciclev10033243m.g, Ciclev10033256m.g, Ciclev10033258m.g, Ciclev10033260m.g, Ciclev10033314m.g, Ciclev10033324m.g, Ciclev10033325m.g, Ciclev10033338m.g,
Ciclev10033350m.g, Ciclev10033361m.g, Ciclev10033364m.g, Ciclev10033369m.g, Ciclev10033426m.g, Ciclev10033442m.g, Ciclev10033444m.g, Ciclev10033474m.g, Ciclev10033475m.g, Ciclev10033479m.g, Ciclev10033497m.g, Ciclev10033500m.g, Ciclev10033520m.g, Ciclev10033524m.g, Ciclev10033531m.g, Ciclev10033539m.g, Ciclev10033548m.g, Ciclev10033559m.g, Ciclev10033572m.g, Ciclev10033578m.g, Ciclev10033597m.g, Ciclev10033598m.g, Ciclev10033600m.g, Ciclev10033605m.g, Ciclev10033608m.g,
Ciclev10033612m.g, Ciclev10033615m.g, Ciclev10033627m.g, Ciclev10033635m.g, Ciclev10033638m.g, Ciclev10033651m.g, Ciclev10033657m.g, Ciclev10033659m.g, Ciclev10033674m.g, Ciclev10033675m.g, Ciclev10033676m.g, Ciclev10033678m.g, Ciclev10033681m.g, Ciclev10033688m.g, Ciclev10033694m.g, Ciclev10033708m.g, Ciclev10033713m.g, Ciclev10033718m.g, Ciclev10033726m.g, Ciclev10033738m.g, Ciclev10033750m.g, Ciclev10033778m.g, Ciclev10033801m.g, Ciclev10033809m.g, Ciclev10033813m.g,
Ciclev10033831m.g, Ciclev10033860m.g, Ciclev10033869m.g, Ciclev10033875m.g, Ciclev10033881m.g, Ciclev10033887m.g, Ciclev10033888m.g, Ciclev10033899m.g, Ciclev10033902m.g, Ciclev10033911m.g, Ciclev10033917m.g, Ciclev10033918m.g, Ciclev10033938m.g, Ciclev10033944m.g, Ciclev10033955m.g, Ciclev10033956m.g, Ciclev10033970m.g, Ciclev10033974m.g, Ciclev10033985m.g, Ciclev10033998m.g
